Regulon: Oropetium_20150105_07965 targets
Species: Oropetium thomaeum
Database: PlantRegMap
Method: promoter motif matches that lie in conserved elements or pass the FunTFBS conservation filter

Targets with a functional binding site (FunTFBS) (4):
Oropetium_20150105_14287, Oropetium_20150105_15661, Oropetium_20150105_17749, Oropetium_20150105_21915

Targets with a motif in a conserved element (11):
Oropetium_20150105_00014 Oropetium_20150105_00149 Oropetium_20150105_01547 Oropetium_20150105_02546 Oropetium_20150105_03608 Oropetium_20150105_03775 Oropetium_20150105_05321 Oropetium_20150105_09299 Oropetium_20150105_12838 Oropetium_20150105_15769 Oropetium_20150105_20053
